# Terpenoid backbone biosynthesis - Dyadobacter endophyticus
KEGG pathway dend00900
Organism: Dyadobacter endophyticus (Prokaryotes > Bacteria > Bacteroidota > Dyadobacter)
Derived from the reference map by orthology, which does not show that the pathway is active here.
Only part of this genome's gene assignments is listed here.
Class: Metabolism > Metabolism of terpenoids and polyketides

C5 isoprenoid biosynthesis, non-mevalonate pathway (module M00096, complete in this genome)
1. D-Glyceraldehyde 3-phosphate + Pyruvate <=> 1-Deoxy-D-xylulose 5-phosphate. Reaction R05636.
2. 1-Deoxy-D-xylulose 5-phosphate => 2-C-Methyl-D-erythritol 4-phosphate. Reaction R05688.
3. 2-C-Methyl-D-erythritol 4-phosphate => 4-(Cytidine 5'-diphospho)-2-C-methyl-D-erythritol. Reaction R05633.
4. 4-(Cytidine 5'-diphospho)-2-C-methyl-D-erythritol => 2-Phospho-4-(cytidine 5'-diphospho)-2-C-methyl-D-erythritol. 4-(Cytidine 5'-diphospho)-2-C-methyl-D-erythritol + ATP <=> 2-Phospho-4-(cytidine 5'-diphospho)-2-C-methyl-D-erythritol + ADP (R05634, EC 2.7.1.148). Catalysed by 4-diphosphocytidyl-2-C-methyl-D-erythritol kinase: ispE (ACN9ML_23530).
5. 2-Phospho-4-(cytidine 5'-diphospho)-2-C-methyl-D-erythritol => 2-C-Methyl-D-erythritol 2,4-cyclodiphosphate. 2-Phospho-4-(cytidine 5'-diphospho)-2-C-methyl-D-erythritol <=> 2-C-Methyl-D-erythritol 2,4-cyclodiphosphate + CMP (R05637, EC 4.6.1.12). Catalysed by 2-C-methyl-D-erythritol 2,4-cyclodiphosphate synthase: ispF (ACN9ML_17070).
6. 2-C-Methyl-D-erythritol 2,4-cyclodiphosphate => 1-Hydroxy-2-methyl-2-butenyl 4-diphosphate. 2-C-Methyl-D-erythritol 2,4-cyclodiphosphate + 2 Reduced ferredoxin <=> 1-Hydroxy-2-methyl-2-butenyl 4-diphosphate + H2O + 2 Oxidized ferredoxin (R08689, EC 1.17.7.1). Catalysed by (E)-4-hydroxy-3-methylbut-2-enyl-diphosphate synthase: ispG (ACN9ML_03830). Alternatively: 1-Hydroxy-2-methyl-2-butenyl 4-diphosphate + H2O + Oxidized flavodoxin <=> 2-C-Methyl-D-erythritol 2,4-cyclodiphosphate + Reduced flavodoxin (R10859, EC 1.17.7.3). Catalysed by (E)-4-hydroxy-3-methylbut-2-enyl-diphosphate synthase: ispG.
7. 1-Hydroxy-2-methyl-2-butenyl 4-diphosphate => Isopentenyl diphosphate. Reaction R05884.
8. Isopentenyl diphosphate <=> Dimethylallyl diphosphate (R01123, EC 5.3.3.2). Catalysed by isopentenyl-diphosphate Delta-isomerase: idi (ACN9ML_12360).

Modules complete in this genome
* C5 isoprenoid biosynthesis, non-mevalonate pathway (M00096)
